A KEGG organism pathway
Organism: Coprococcus sp. ART55/1 (Prokaryotes > Bacteria > Clostridia > Coprococcus)
The steps and any description are KEGG's general ones. This genome's genes are matched to them by orthology.

Reaction sequence 1 (genes listed for only part of it):
Step 1: Sulfur-carrier protein => Adenylyl-[sulfur-carrier protein]. Reaction R07459. No gene is listed for this step.
Step 2: Adenylyl-[sulfur-carrier protein] => Thiocarboxy-[sulfur-carrier protein]. [Enzyme]-S-sulfanylcysteine + Adenylyl-[sulfur-carrier protein] + Reduced acceptor <=> AMP + Thiocarboxy-[sulfur-carrier protein] + [Enzyme]-cysteine + Acceptor (R07461, EC 2.8.1.4). Catalysed by tRNA uracil 4-sulfurtransferase: CCU_00680.
Step 3: New starting compound: L-Tyrosine => Iminoglycine. L-Tyrosine + S-Adenosyl-L-methionine + Reduced acceptor <=> Iminoglycine + 4-Cresol + 5'-Deoxyadenosine + L-Methionine + Acceptor (R10246, EC 4.1.99.19). Catalysed by 2-iminoacetate synthase: CCU_03360, CCU_22260.
Step 4: 1-Deoxy-D-xylulose 5-phosphate + Iminoglycine + Thiocarboxy-[sulfur-carrier protein] => 2-[(2R,5Z)-2-Carboxy-4-methylthiazol-5(2H)-ylidene]ethyl phosphate. 1-Deoxy-D-xylulose 5-phosphate + Iminoglycine + Thiocarboxy-[sulfur-carrier protein] <=> 2-[(2R,5Z)-2-Carboxy-4-methylthiazol-5(2H)-ylidene]ethyl phosphate + Sulfur-carrier protein + 2 H2O (R10247, EC 2.8.1.10). Catalysed by thiazole synthase: CCU_03340.
Step 5: 2-[(2R,5Z)-2-Carboxy-4-methylthiazol-5(2H)-ylidene]ethyl phosphate => 2-(2-Carboxy-4-methylthiazol-5-yl)ethyl phosphate. Reaction R09977. No gene is listed for this step.
Step 6: New starting compound: Aminoimidazole ribotide => 4-Amino-2-methyl-5-(phosphooxymethyl)pyrimidine. Aminoimidazole ribotide + S-Adenosyl-L-methionine <=> 4-Amino-2-methyl-5-(phosphooxymethyl)pyrimidine + 5'-Deoxyadenosine + L-Methionine + Formate + CO (R03472, EC 4.1.99.17). Catalysed by phosphomethylpyrimidine synthase: CCU_11160.
Step 7: 4-Amino-2-methyl-5-(phosphooxymethyl)pyrimidine => 4-Amino-5-hydroxymethyl-2-methylpyrimidine diphosphate. Reaction R04509. No gene is listed for this step.
Step 8: 4-Amino-5-hydroxymethyl-2-methylpyrimidine diphosphate + 2-(2-Carboxy-4-methylthiazol-5-yl)ethyl phosphate => Thiamin monophosphate. 4-Amino-5-hydroxymethyl-2-methylpyrimidine diphosphate + 2-(2-Carboxy-4-methylthiazol-5-yl)ethyl phosphate <=> Thiamin monophosphate + Diphosphate + CO2 (R10712, EC 2.5.1.3). Catalysed by thiamine-phosphate pyrophosphorylase: CCU_03370.
Step 9: Thiamin monophosphate => Thiamin diphosphate. Reaction R00617. No gene is listed for this step.

Further reactions:
  Thiamine => Thiamin diphosphate. ATP + Thiamine <=> AMP + Thiamin diphosphate (R00619, EC 2.7.6.2). Catalysed by thiamine pyrophosphokinase: CCU_24640.
  4-Amino-5-hydroxymethyl-2-methylpyrimidine diphosphate + 4-Methyl-5-(2-phosphooxyethyl)thiazole => Thiamin monophosphate. 4-Amino-5-hydroxymethyl-2-methylpyrimidine diphosphate + 4-Methyl-5-(2-phosphooxyethyl)thiazole <=> Diphosphate + Thiamin monophosphate (R03223, EC 2.5.1.3). Catalysed by thiamine-phosphate pyrophosphorylase: CCU_03370.
  Thiamin diphosphate => Thiamin triphosphate. Thiamin diphosphate + ADP <=> Thiamin triphosphate + AMP (R11319, EC 2.7.4.3). Catalysed by adenylate kinase: CCU_10390.
  D-Glyceraldehyde 3-phosphate + Pyruvate => 1-Deoxy-D-xylulose 5-phosphate. Pyruvate + D-Glyceraldehyde 3-phosphate <=> 1-Deoxy-D-xylulose 5-phosphate + CO2 (R05636, EC 2.2.1.7). Catalysed by 1-deoxy-D-xylulose-5-phosphate synthase: CCU_06910, CCU_16750.
  [Enzyme]-cysteine + L-Cysteine => [Enzyme]-S-sulfanylcysteine. [Enzyme]-cysteine + L-Cysteine <=> [Enzyme]-S-sulfanylcysteine + L-Alanine (R07460, EC 2.8.1.7). Catalysed by cysteine desulfurase: CCU_00690, CCU_27710.

This pathway is Thiamine metabolism - Coprococcus sp. ART55/1.
KEGG pathway coo00730
Class: Metabolism > Metabolism of cofactors and vitamins
